Ommochrome biosynthesis in Bicyclus anynana

Class: Pigment biosynthesis. Proteins placed by automatic annotation (unreviewed entries).

Member: tryptophan 2,3-dioxygenase (EC 1.13.11.11). Genes: LOC112056641 (A0A6J1P4Y4)
  L-tryptophan + O2 = N-formyl-L-kynurenine [RHEA:24536]
